Alpha-ribazole biosynthesis in Paludibacter propionicigenes WB4

Class: Nucleoside biosynthesis. Proteins placed by automatic annotation (unreviewed entries).

Sub-pathway: alpha-ribazole from 5,6-dimethylbenzimidazole
Step 1 of 2: nicotinate-nucleotide--dimethylbenzimidazole phosphoribosyltransferase (EC 2.4.2.21). Genes: cobT (Palpr_0795, E4T2K5)
  5,6-dimethylbenzimidazole + nicotinate beta-D-ribonucleotide = alpha-ribazole 5'-phosphate + nicotinate + H(+) [RHEA:11196]
